Photosynthesis > CAM/C4 photosynthesis > NAD-dependent malate dehydrogenase
Lolium perenne, MapMan bin assignment (PLAZA 5.0)

Identifier: 1.4.2
Parent bin: Photosynthesis > CAM/C4 photosynthesis

Genes assigned to this bin (2):
- V3.Lp_chr1_0G8562
- V3.Lp_chr2_0G18842
